A KEGG organism pathway
Organism: Methylocystis sp. MJC1 (Prokaryotes > Bacteria > Alphaproteobacteria > Methylocystis)
Projected from a reference pathway through KEGG orthologs, so not all of it need apply to this organism.
Only part of this genome's gene assignments is listed here.

Reaction sequence 1 (genes listed for only part of it):
1. D-Glucose 1-phosphate => UDP-glucose. UTP + D-Glucose 1-phosphate <=> Diphosphate + UDP-glucose (R00289, EC 2.7.7.9). Catalysed by UTP--glucose-1-phosphate uridylyltransferase: galU (OGR47_16055).
2. UDP-glucose => Amylose. Reaction R00292.
3. From the substrate of step 1: D-Glucose 1-phosphate => ADP-glucose. ATP + D-Glucose 1-phosphate <=> Diphosphate + ADP-glucose (R00948, EC 2.7.7.27). Catalysed by glucose-1-phosphate adenylyltransferase: glgC (OGR47_00420).
4. ADP-glucose => Amylose. ADP-glucose + Amylose <=> ADP + Amylose (R02421, EC 2.4.1.21). Catalysed by starch synthase: glgA (OGR47_00425).
5. Amylose <=> Starch (R02110, EC 2.4.1.18). Catalysed by 1,4-alpha-glucan branching enzyme: glgB (OGR47_00415).

Reaction sequence 2:
1. Starch => D-Glucose 1-phosphate. Starch + Orthophosphate <=> Amylose + D-Glucose 1-phosphate (R02111, EC 2.4.1.1). Catalysed by glycogen phosphorylase: OGR47_16275.
2. D-Glucose 1-phosphate <=> D-Glucose 6-phosphate (R08639, EC 5.4.2.2). Catalysed by phosphoglucomutase: OGR47_06025; phosphomannomutase / phosphoglucomutase: OGR47_06545.

Further reactions:
  Starch => Maltodextrin. Starch + n H2O <=> (n+1) Maltodextrin (R11261, EC 3.2.1.68). Catalysed by isoamylase: glgX (OGR47_00430).
  D-Glucose 1-phosphate => CDP-glucose. CTP + D-Glucose 1-phosphate <=> Diphosphate + CDP-glucose (R00956, EC 2.7.7.33). Catalysed by glucose-1-phosphate cytidylyltransferase: rfbF (OGR47_19380).
  D-Glucose 6-phosphate <=> D-Fructose 6-phosphate (R00771, EC 5.3.1.9). Catalysed by glucose-6-phosphate isomerase: pgi (OGR47_05145).
  Cellulose => Cellodextrin. Cellulose + H2O <=> Cellulose + Cellodextrin (R11307, EC 3.2.1.4). Catalysed by endoglucanase: OGR47_10430.
  Cellodextrin <=> Cellobiose (R11308, EC 3.2.1.4). Catalysed by endoglucanase: OGR47_10430.
  D-Fructose => D-Fructose 6-phosphate. ATP + D-Fructose <=> ADP + D-Fructose 6-phosphate (R00760, EC 2.7.1.4). Catalysed by fructokinase: OGR47_05485.
  UDP-glucose => Cellulose. UDP-glucose + Cellulose <=> UDP + Cellulose (R02889, EC 2.4.1.12). Catalysed by cellulose synthase (UDP-forming): bcsA (OGR47_01080).

The pathway described above: Starch and sucrose metabolism - Methylocystis sp. MJC1
KEGG pathway memc00500
Class: Metabolism > Carbohydrate metabolism

Modules complete in this genome:
  Glycogen biosynthesis, glucose-1P => glycogen/starch (M00854)
